# Tetracycline biosynthesis - Streptomyces cadmiisoli
KEGG pathway scad00253
Organism: Streptomyces cadmiisoli (Prokaryotes > Bacteria > Actinomycetota > Streptomyces)
Derived from the reference map by orthology, which does not show that the pathway is active here.
Class: Metabolism > Metabolism of terpenoids and polyketides

Reactions
* Pretetramid => 6-Methylpretetramide. S-Adenosyl-L-methionine + Pretetramid <=> S-Adenosyl-L-homocysteine + 6-Methylpretetramide (R09189, EC 2.1.1.-). Catalysed by C-methyltransferase: DN051_35005.
* Tetracycline => Chlortetracycline. Tetracycline + FADH2 + Cl- + Oxygen + H+ <=> Chlortetracycline + FAD + 2 H2O (R11478, EC 1.14.19.49). Catalysed by tetracycline 7-halogenase / FADH2 O2-dependent halogenase: DN051_32680.

Other genes on the map
* DN051_13760: flavin reductase [K21297; EC 1.5.1.36]
